XMP biosynthesis via de novo pathway in Chitinophaga ginsengisegetis

Class: Purine metabolism. Proteins placed by automatic annotation (unreviewed entries).

Sub-pathway: XMP from IMP
Step 1 of 1: IMP dehydrogenase (EC 1.1.1.205). Genes: guaB (SAMN05660461_2152, A0A1T5NLY3)
  IMP + NAD(+) + H2O = XMP + NADH + H(+) [RHEA:11708]
